Glycolysis in Thiothrix subterranea Ku-5

Genome GCF_016772315.1 (Gammaproteobacteria); 11 of 18 orthologous groups present.

- Glk, Glucokinase (COG0837; EC 2.7.1.2): HMY34_RS09405 (WP_202718981.1, 332 aa)
- Pgi, Glucose-6-phosphate isomerase (COG0166; EC 5.3.1.9): HMY34_RS09410 (WP_202718982.1, 551 aa)
- PfkA, 6-phosphofructokinase, ATP- or PPi-dependent (COG0205; EC 2.7.1.11;EC 2.7.1.90): HMY34_RS11215 (WP_202715583.1, 419 aa)
- RbsK, 6-phosphofructokinase, ribokinase family (COG0524; EC 2.7.1.11): HMY34_RS10360 (WP_202715420.1, 331 aa), HMY34_RS13435 (WP_202715978.1, 314 aa), HMY34_RS18840 (WP_202716949.1, 288 aa)
- Fba, Fructose bisphosphate aldolase, class II (COG0191; EC 4.1.2.13): HMY34_RS11350 (WP_202715610.1, 354 aa)
- TpiA, Triosephosphate isomerase (COG0149; EC 5.3.1.1): HMY34_RS03615 (WP_202717943.1, 250 aa)
- GapA, Glyceraldehyde-3-phosphate dehydrogenase (COG0057; EC 1.2.1.12): HMY34_RS11335 (WP_202715607.1, 334 aa), HMY34_RS11505 (WP_202715636.1, 332 aa)
- Pgk, 3-phosphoglycerate kinase (COG0126; EC 2.7.2.3): HMY34_RS11340 (WP_202715608.1, 393 aa)
- GpmI, Phosphoglycerate mutase, BPG-independent (COG0696; EC 5.4.2.12): HMY34_RS11380 (WP_202715615.1, 523 aa)
- Eno, Enolase (COG0148; EC 4.2.1.11): HMY34_RS01765 (WP_202717455.1, 426 aa)
- PykF, Pyruvate kinase (COG0469; EC 2.7.1.40): HMY34_RS11345 (WP_202715609.1, 480 aa)
Not found in this genome: Hxk (COG5026), OxdD (COG2140), Pfk2 (COG4809), Fba1 (COG3588), FbaB (COG1830), GpmA (COG0588), ApgM (COG3635)
